A KEGG organism pathway
Organism: Nostoc piscinale (Prokaryotes > Bacteria > Cyanobacteriota > Nostoc)
Genes are placed on KEGG's reference pathway by orthology. The organism may not use every step.
Only part of this genome's gene assignments is listed here.

[Reactions]
Nitrogen => Ammonia. 16 ATP + Nitrogen + 8 Reduced ferredoxin + 8 H+ + 16 H2O <=> 16 Orthophosphate + 16 ADP + 8 Oxidized ferredoxin + 2 Ammonia + Hydrogen (R05185, EC 1.18.6.1). Catalysed by nitrogenase iron protein NifH: nifH (ACX27_12125).
L-Glutamate <=> Ammonia. L-Glutamate + NAD+ + H2O <=> 2-Oxoglutarate + Ammonia + NADH + H+ (R00243, EC 1.4.1.3). Catalysed by glutamate dehydrogenase (NAD(P)+): ACX27_23580.
L-Glutamate <=> Ammonia. L-Glutamate + NADP+ + H2O <=> 2-Oxoglutarate + Ammonia + NADPH + H+ (R00248, EC 1.4.1.3). Catalysed by glutamate dehydrogenase (NAD(P)+): ACX27_23580.

[Other genes on the map]
ACX27_19095: nitrate ABC transporter permease [K15577]

Name of this pathway: Nitrogen metabolism - Nostoc piscinale
KEGG pathway npz00910
Class: Metabolism > Energy metabolism
